Prephenate biosynthesis in Rivibacter subsaxonicus

Class: Metabolic intermediate biosynthesis. Proteins placed by automatic annotation (unreviewed entries).

Sub-pathway: prephenate from chorismate
Step 1 of 1: chorismate mutase (EC 5.4.99.5); prephenate dehydratase (EC 4.2.1.51). Genes: EV670_0677 (A0A4Q7W246)
  chorismate = prephenate [RHEA:13897]
  prephenate + H(+) = 3-phenylpyruvate + CO2 + H2O [RHEA:21648]
